Organism: Roseimaritima ulvae. Proteins placed by automatic annotation (unreviewed entries).

Sub-pathway: UDP from UMP (UMPK route)
Step 1 of 1: UMP kinase (EC 2.7.4.22). Genes: pyrH (UC8_57220, A0A5B9R0C2)
  UMP + ATP = UDP + ADP [RHEA:24400]

Sub-pathway: CTP from UDP
Step 2 of 2: CTP synthase (glutamine hydrolyzing) (EC 6.3.4.2). Genes: pyrG (UC8_53600, A0A5B9R968)
  UTP + L-glutamine + ATP + H2O = CTP + L-glutamate + ADP + phosphate + 2 H(+) [RHEA:26426]
  UTP + NH4(+) + ATP = CTP + ADP + phosphate + 2 H(+) [RHEA:16597]
  L-glutamine + H2O = L-glutamate + NH4(+) [RHEA:15889]

Pathway: CTP biosynthesis via de novo pathway (pyrimidine metabolism) in Roseimaritima ulvae.
